# Predicted complex MYH11-OVCA2-ZFAND5
Organism: Homo sapiens
Complex Portal accession: CPX-15071

Components:
1. ZFAND5 (AN1-type zinc finger protein 5, UniProt O76080)
2. MYH11 (Myosin-11, UniProt P35749)
3. OVCA2 (Esterase OVCA2, UniProt Q8WZ82)

hu.MAP: huMAP3_12228.1
Evidence: machine learning method evidence used in automatic assertion (ECO:0008004)